# Carbohydrate metabolism > oxidative pentose phosphate pathway

Organism: Oryza sativa ssp. japonica
Source: MapMan bin assignment (PLAZA 5.0)

Carbohydrate metabolism > oxidative pentose phosphate pathway > oxidative phase (11):
LOC4332659 LOC4346232 LOC4333103 LOC4333117 LOC4336209 LOC4329889 LOC4342988 LOC4350528 LOC4339892 LOC4347654 LOC4343843

Carbohydrate metabolism > oxidative pentose phosphate pathway > non-oxidative phase (5):
- LOC4342543 (probable ribose-5-phosphate isomerase 3, chloroplastic)
- LOC4340025 (transketolase, chloroplastic)
- LOC4335330 (transketolase, chloroplastic)
- LOC4327239 (transaldolase)
- LOC4335430 (probable ribose-5-phosphate isomerase 1)

Identifier: 3.9
Parent bin: Carbohydrate metabolism
Child terms with annotated genes: Carbohydrate metabolism > oxidative pentose phosphate pathway > oxidative phase (11); Carbohydrate metabolism > oxidative pentose phosphate pathway > non-oxidative phase (5)
